# Cell cycle > mitosis and meiosis > sister chromatid separation > cohesin loading

Organism: Arabidopsis thaliana
Source: MapMan bin assignment (Mercator4 X4, Ensembl Plants 39)

Cell cycle > mitosis and meiosis > sister chromatid separation > cohesin loading > SCC2 adherin (1):
- EMB2773 (PHD finger family protein)

Cell cycle > mitosis and meiosis > sister chromatid separation > cohesin loading > SCC4 adherin (1):
AT5G51340

Cell cycle > mitosis and meiosis > sister chromatid separation > cohesin loading > CDC7 adherin-recruiting kinase (1):
- AT4G16970 (Protein kinase superfamily protein)

Identifier: 13.3.5.2
Parent bin: Cell cycle > mitosis and meiosis > sister chromatid separation
Child terms with annotated genes: Cell cycle > mitosis and meiosis > sister chromatid separation > cohesin loading > SCC2 adherin (1); Cell cycle > mitosis and meiosis > sister chromatid separation > cohesin loading > SCC4 adherin (1); Cell cycle > mitosis and meiosis > sister chromatid separation > cohesin loading > CDC7 adherin-recruiting kinase (1)
